Pentose and glucuronate interconversion in Diaminobutyricimonas aerilata

Class: Carbohydrate metabolism. Proteins placed by automatic annotation (unreviewed entries).

Member: glucuronate isomerase (EC 5.3.1.12). Genes: CLV46_0281 (A0A2M9CFX7)
  D-glucuronate = D-fructuronate [RHEA:13049]
